2259134.3 (emmamglass/PATHGENN): Phenylalanine, tyrosine and tryptophan biosynthesis
Organism: Sutterella megalosphaeroides
10 reactions and 16 genes.
The model file names no subsystems; reactions are grouped by the subsystem or pathway that their identifiers have in BiGG, VMH, KEGG or MetaCyc, so a group may be only a fragment of its pathway.
Gene identifiers with a prefix, such as abq:ABAZ39_06145, appear to be sequence matches in KEGG and can belong to other species.

reaction | equation | compartment | EC | gene rule | PMID
L-Arogenate hydro-lyase (decarboxylating) | Pretyrosine + H+ -> L-Phenylalanine + H2O + CO2 | cytosol | 4.2.1.51, 4.2.1.91 | abq:ABAZ39_06145 or sutt:SUTMEG_05340 or dho:Dia5BBH33_14200 or acry:AC20117_03345 or cace:CACET_c30780 or bot:CIT37_31085 or kok:KONIH1_22635 or ful:C4N20_13790 | -
L-arogenate:2-oxoglutarate aminotransferase | Oxaloacetate + Pretyrosine <-> L-Aspartate + Prephenate | cytosol | 2.6.1.57, 2.6.1.78 | sutt:SUTMEG_13210 | -
Prephenate Dehydratase | Prephenate + H+ -> Phenylpyruvate + H2O + CO2 | cytosol | 4.2.1.51, 4.2.1.91 | abq:ABAZ39_06145 or sutt:SUTMEG_05340 or dho:Dia5BBH33_14200 or acry:AC20117_03345 or cace:CACET_c30780 or bot:CIT37_31085 or kok:KONIH1_22635 or ful:C4N20_13790 | -
Prephenate Dehydrogenase | NAD + Prephenate -> NADH + CO2 + p-hydroxyphenylpyruvate | cytosol | 1.3.1.12 | sutt:SUTMEG_09480 | -
3-DEHYDROQUINATE-DEHYDRATASE-RXN | 5-Dehydroquinate <-> 3-Dehydroshikimate + H2O | cytosol | 4.2.1.10 | sutt:SUTMEG_08680 or puv:PUV_21100 | -
Shikimate 5-Dehydrogenase | Shikimate + NADP <-> NADPH + H+ + 3-Dehydroshikimate | cytosol | 1.1.1.25, 1.1.1.282 | puv:PUV_21100 or cap:CLDAP_13020 or ptp:RCA23_c30470 | -
Chorismate Mutase | Chorismate -> Prephenate | cytosol | 5.4.99.5 | sutt:SUTMEG_09480 | -
ANS | L-Glutamine + Chorismate -> Pyruvate + L-Glutamate + H+ + Anthranilate | cytosol | 4.1.3.27 | sen:SACE_5354 | -
ANPRT | Anthranilate + PRPP -> N-5-phosphoribosyl-anthranilate + PPi + H+ | cytosol | 2.4.2.18 | daa:AKL17_1428 | -
Chorismate Pyruvate-Lyase (Amino-Accepting; Anthranilate-Forming) | NH3 + Chorismate -> H2O + Pyruvate + H+ + Anthranilate | cytosol | 4.1.3.27 | sen:SACE_5354 | -

Genes: abq:ABAZ39_06145, sutt:SUTMEG_05340, dho:Dia5BBH33_14200, acry:AC20117_03345, cace:CACET_c30780, bot:CIT37_31085, kok:KONIH1_22635, ful:C4N20_13790, sutt:SUTMEG_13210, daa:AKL17_1428, sutt:SUTMEG_08680, puv:PUV_21100, cap:CLDAP_13020, ptp:RCA23_c30470, sutt:SUTMEG_09480, sen:SACE_5354